Biotin biosynthesis in Candidatus Criblamydia sequanensis CRIB-18

Class: Cofactor biosynthesis. Proteins placed by automatic annotation (unreviewed entries).

Sub-pathway: 7,8-diaminononanoate from 8-amino-7-oxononanoate (SAM route)
Step 1 of 1: adenosylmethionine--8-amino-7-oxononanoate transaminase (EC 2.6.1.62). Genes: bioA (CSEC_2053, A0A090E2I5)
  (8S)-8-amino-7-oxononanoate + S-adenosyl-L-methionine = S-adenosyl-4-methylsulfanyl-2-oxobutanoate + (7R,8S)-7,8-diammoniononanoate [RHEA:16861]

Sub-pathway: biotin from 7,8-diaminononanoate
Step 1 of 2: dethiobiotin synthase (EC 6.3.3.3). Genes: bioD (CSEC_2052, A0A090D324)
  (7R,8S)-7,8-diammoniononanoate + CO2 + ATP = (4R,5S)-dethiobiotin + ADP + phosphate + 3 H(+) [RHEA:15805]
  (7R,8S)-8-amino-7-(carboxyamino)nonanoate + ATP = (4R,5S)-dethiobiotin + ADP + phosphate + H(+) [RHEA:63684]
Step 2 of 2: biotin synthase (EC 2.8.1.6). Genes: bioB (CSEC_2050, A0A090D0M0)
  (4R,5S)-dethiobiotin + (sulfur carrier)-SH + 2 reduced [2Fe-2S]-[ferredoxin] + 2 S-adenosyl-L-methionine = (sulfur carrier)-H + biotin + 2 5'-deoxyadenosine + 2 L-methionine + 2 oxidized [2Fe-2S]-[ferredoxin] [RHEA:22060]
